MapMan bin: Cell cycle organisation > organelle division > plastid division > peptidoglycan system > UDP-N-acetylmuramic acid pentapeptide formation
Species: Lonicera japonica
Database: MapMan bin assignment (PLAZA 5.0)
Identifier: 13.6.1.8.2
Parent bin: Cell cycle organisation > organelle division > plastid division > peptidoglycan system
Child terms with annotated genes: Cell cycle organisation > organelle division > plastid division > peptidoglycan system > UDP-N-acetylmuramic acid pentapeptide formation > enzyme MurE (2); Cell cycle organisation > organelle division > plastid division > peptidoglycan system > UDP-N-acetylmuramic acid pentapeptide formation > D-alanine:D-alanine ligase (DDL) (1)

Cell cycle organisation > organelle division > plastid division > peptidoglycan system > UDP-N-acetylmuramic acid pentapeptide formation > enzyme MurE (2):
- Lj2C0T8
- Lj2C185T6

Cell cycle organisation > organelle division > plastid division > peptidoglycan system > UDP-N-acetylmuramic acid pentapeptide formation > D-alanine:D-alanine ligase (DDL) (1):
Lj2A64G51
